Organism: Chenopodium quinoa
Source: MapMan bin assignment (MapMan store resource 546)

Genes assigned to this bin (2):
- aur62030526-ra
- aur62030766-ra

MapMan bin: Cell division > meiotic recombination > DNA strand exchange > DMC1-recruitment protein (BRCA2)
Identifier: 13.3.4.2
Parent bin: Cell division > meiotic recombination > DNA strand exchange
